# RNA processing > pre-RNA splicing > spliceosome assembly and disassembly > RNA helicase activities > RNA helicase (Prp2)

Organism: Oryza sativa Japonica Group
Source: MapMan bin assignment (MapMan store resource 541)

Genes assigned to this bin (2):
- LOC4338675 (pre-mRNA-splicing factor ATP-dependent RNA helicase DEAH1)
- LOC4345304 (pre-mRNA-splicing factor ATP-dependent RNA helicase DEAH1)

Identifier: 16.1.5.1.4
Parent bin: RNA processing > pre-RNA splicing > spliceosome assembly and disassembly > RNA helicase activities
